EMBL GEMs Halanaerobium salsuginis ATCC 51327: Cellulose Metabolism
Organism: Halanaerobium salsuginis ATCC 51327
3 reactions and 1 gene.
The model file names no subsystems; reactions are grouped by the subsystem or pathway that their identifiers have in BiGG, VMH, KEGG or MetaCyc, so a group may be only a fragment of its pathway.

1. Celluase (CELASE1)
   H2O + Cellulose (n=4 repeating units) => 2 Cellobiose  (cytosol)

2. Cellobiose phosphorylase (CEPA), EC 2.4.1.20
   Phosphate + Cellobiose <=> D-Glucose 1-phosphate + D-Glucose  (cytosol)
   Genes: WP_089860997.1

3. Celluase (CELASE2)
   2 H2O + Cellulose (n=6 repeating units) => 3 Cellobiose  (cytosol)